A KEGG organism pathway
Organism: Castor canadensis (American beaver) (Eukaryotes > Animals > Mammals > Rodents)
Genes are placed on KEGG's reference pathway by orthology. The organism may not use every step.

Genes:
- 109685204: carbonyl reductase [NADPH] 1-like [K00079; EC 1.1.1.184, 1.1.1.189, 1.1.1.197]
- 109685205: carbonyl reductase [NADPH] 1 [K00079; EC 1.1.1.184, 1.1.1.189, 1.1.1.197]
- 109680577: arylamine N-acetyltransferase 2-like [K00622; EC 2.3.1.5]
- 109701090: arylamine N-acetyltransferase 2 isoform X1 [K00622; EC 2.3.1.5]
- 109701091: LOW QUALITY PROTEIN: arylamine N-acetyltransferase 1-like [K00622; EC 2.3.1.5]
- 109674726: UDP-glucuronosyltransferase 2B31-like isoform X1 [K00699; EC 2.4.1.17]
- 109674816: UDP-glucuronosyltransferase 2B4-like isoform X1 [K00699; EC 2.4.1.17]
- 109695972: UDP-glucuronosyltransferase 1-6-like isoform X1 [K00699; EC 2.4.1.17]
- 109702104: UDP-glucuronosyltransferase 2A2 isoform X1 [K00699; EC 2.4.1.17]
- 109702983: LOW QUALITY PROTEIN: UDP-glucuronosyltransferase 2B17-like [K00699; EC 2.4.1.17]
- 109703160: UDP-glucuronosyltransferase 2B4-like isoform X1 [K00699; EC 2.4.1.17]
- 109703165: UDP-glucuronosyltransferase 2B15-like [K00699; EC 2.4.1.17]
- Gstt4 (109678317): glutathione S-transferase theta-4-like [K00799; EC 2.5.1.18]
- 109678318: glutathione S-transferase theta-1-like [K00799; EC 2.5.1.18]
- 109685104: glutathione S-transferase omega-1-like [K00799; EC 2.5.1.18]
- 109688834: glutathione S-transferase Yb-3-like [K00799; EC 2.5.1.18]
- 109688840: glutathione S-transferase Mu 4 [K00799; EC 2.5.1.18]
- Mgst2 (109691463): microsomal glutathione S-transferase 2 isoform X1 [K00799; EC 2.5.1.18]
- Mgst3 (109693623): microsomal glutathione S-transferase 3 [K00799; EC 2.5.1.18]
- Gstm3 (109694800): glutathione S-transferase Mu 3 [K00799; EC 2.5.1.18]
- 109694807: glutathione S-transferase Mu 2 isoform X1 [K00799; EC 2.5.1.18]
- 109694808: glutathione S-transferase Mu 2-like isoform X1 [K00799; EC 2.5.1.18]
- 109694809: glutathione S-transferase Mu 1-like [K00799; EC 2.5.1.18]
- 109695346: LOW QUALITY PROTEIN: glutathione S-transferase A6-like [K00799; EC 2.5.1.18]
- 109695349: glutathione S-transferase alpha-3-like isoform X1 [K00799; EC 2.5.1.18]
- 109695350: glutathione S-transferase A6-like [K00799; EC 2.5.1.18]
- 109696839: glutathione S-transferase A2-like [K00799; EC 2.5.1.18]
- 109696840: glutathione S-transferase A2-like isoform X1 [K00799; EC 2.5.1.18]
- 109696841: glutathione S-transferase alpha M14-like isoform X1 [K00799; EC 2.5.1.18]
- 109696843: glutathione S-transferase A4 [K00799; EC 2.5.1.18]
- 109696844: glutathione S-transferase A4 [K00799; EC 2.5.1.18]
- 109697299: glutathione S-transferase omega-1-like [K00799; EC 2.5.1.18]
- Gsto2 (109697300): glutathione S-transferase omega-2 [K00799; EC 2.5.1.18]
- Mgst1 (109697782): microsomal glutathione S-transferase 1 isoform X1 [K00799; EC 2.5.1.18]
- 109699627: LOW QUALITY PROTEIN: glutathione S-transferase theta-3-like [K00799; EC 2.5.1.18]
- 109699630: glutathione S-transferase theta-4 [K00799; EC 2.5.1.18]
- 109699631: glutathione S-transferase theta-1 isoform X1 [K00799; EC 2.5.1.18]
- 109683337: sulfotransferase 1A1-like [K01014; EC 2.8.2.1]
- Ephx1 (109691482): LOW QUALITY PROTEIN: epoxide hydrolase 1-like [K01253; EC 3.3.2.9]
- 109691483: epoxide hydrolase 1 [K01253; EC 3.3.2.9]
- Cyp1a1 (109701505): cytochrome P450 1A1-like [K07408; EC 1.14.14.1]
- Cyp1a2 (109695949): LOW QUALITY PROTEIN: cytochrome P450 1A2 [K07409; EC 1.14.14.1]
- Cyp1b1 (109685237): LOW QUALITY PROTEIN: cytochrome P450 1B1 [K07410; EC 1.14.14.1]
- 109675594: cytochrome P450 2C21-like isoform X1 [K07413; EC 1.14.14.1]
- 109686866: cytochrome P450 2C55-like isoform X1 [K07413; EC 1.14.14.1]
- 109686867: cytochrome P450 2C18-like [K07413; EC 1.14.14.1]
- 109701911: cytochrome P450 2C3-like isoform X1 [K07413; EC 1.14.14.1]
- Cyp2e1 (109701182): cytochrome P450 family 2 subfamily E1 [K07415; EC 1.14.14.-]
- 109701918: cytochrome P450 3A25-like [K07424; EC 1.14.14.1]
- 109702004: cytochrome P450 3A9-like isoform X1 [K07424; EC 1.14.14.1]
- 109675537: LOW QUALITY PROTEIN: bile salt sulfotransferase-like [K11822; EC 2.8.2.14]
- Ptgs2 (109685138): prostaglandin G/H synthase 2 [K11987; EC 1.14.99.1]
- Gstk1 (109697481): glutathione S-transferase kappa 1 isoform X1 [K13299; EC 2.5.1.18]
- Hsd11b1 (109681612): corticosteroid 11-beta-dehydrogenase isozyme 1 [K15680; EC 1.1.1.146]
- Hsd11b1l (109688202): hydroxysteroid 11-beta-dehydrogenase 1-like protein [K15680; EC 1.1.1.146]
- Gstp1 (109692070): glutathione S-transferase P [K23790; EC 2.5.1.18]

This pathway is Chemical carcinogenesis - DNA adducts - Castor canadensis (American beaver).
KEGG pathway ccan05204
Class: Human Diseases > Cancer: overview
